D-glucarate degradation in Tenebrionibacter intestinalis

Class: Carbohydrate acid metabolism. Proteins placed by automatic annotation (unreviewed entries).

Sub-pathway: 2,5-dioxopentanoate from D-glucarate
Step 1 of 2: glucarate dehydratase (EC 4.2.1.40). Genes: gudD (JJB97_06285, A0A8K0V4L0)
  D-glucarate = 5-dehydro-4-deoxy-D-glucarate + H2O [RHEA:14573]
